Protein biosynthesis > organelle machinery > plastidial ribosome > plastidial ribosome-associated proteins > ribosome biogenesis factor (CRASS)
Oryza alta, MapMan bin assignment (PLAZA 5.0)

Identifier: 17.7.2.3.3
Parent bin: Protein biosynthesis > organelle machinery > plastidial ribosome > plastidial ribosome-associated proteins

Genes assigned to this bin (2):
- GWHGAZTO034157
- GWHGAZTO083104
